# SF3B2
Organism: Homo sapiens
Evidence: text mining, prediction, high-throughput screens or automatic expansion of pathway diagrams; not curated as such by hand
Identifier: Q13435
Protein name: Splicing factor 3B subunit 2

Text-mined or predicted regulation:
1. CSNK1E (Casein kinase I isoform epsilon) acts on SF3B2 [NetworKIN; PMID 17570479]
2. EGF (Pro-epidermal growth factor) acts on SF3B2 [BEL-Large-Corpus; PMID 17081983]
3. PRKCB (Protein kinase C beta type) acts on SF3B2 [NetworKIN; PMID 17570479]
4. RBBP8 (DNA endonuclease RBBP8) acts on SF3B2 [REACH; PMID 29705135]
5. E2F4 (Transcription factor E2F4) regulates transcription of SF3B2 [ARACNe-GTEx, HTRIdb, PAZAR, DoRothEA confidence D; PMID 17531812]
6. Transcription factors without a cited paper, each regulates transcription of SF3B2: CEBPA, CTCF, EGR1, ETS1, FOS, FOXP1, HNF4A, STAT1, TFAP2C [PAZAR, DoRothEA confidence D]; ELF1, GABPA [ENCODE-proximal]; SMAD3 [RegNetwork, TRED, DoRothEA confidence D]; THAP1 [ReMap, DoRothEA confidence D]
7. Phosphorylation at Ser289 by RBBP8 [REACH; PMID 29705135]
8. Phosphorylation at Ser302 by EGF [BEL-Large-Corpus; PMID 17081983]
9. Phosphorylation at Ser303 by EGF [BEL-Large-Corpus; PMID 17081983]
10. Phosphorylation at Ser307 by EGF [BEL-Large-Corpus; PMID 17081983]
11. Phosphorylation at Thr311 by EGF [BEL-Large-Corpus; PMID 17081983]